# Flagellar assembly - Gluconobacter japonicus
KEGG pathway gjo02040
Organism: Gluconobacter japonicus (Prokaryotes > Bacteria > Alphaproteobacteria > Gluconobacter)
The steps and any description are KEGG's general ones. This genome's genes are matched to them by orthology.
Only part of this genome's gene assignments is listed here.
Class: Cellular Processes > Cell motility

[Genes]
  flgC (ACQW08_10440): flagellar basal-body rod protein FlgC [K02388]
  flgH (ACQW08_11580): flagellar L-ring protein FlgH [K02393]
  fliP (ACQW08_10425): flagellar biosynthesis protein FliP [K02419]
  motA (ACQW08_03335): chemotaxis protein MotA [K02556]
  rpoD (ACQW08_02285): RNA polymerase primary sigma factor [K03086]
